KDO(2)-lipid A biosynthesis in Steroidobacter agaridevorans

Class: Glycolipid biosynthesis. Proteins placed by automatic annotation (unreviewed entries).

Sub-pathway: KDO(2)-lipid A from CMP-3-deoxy-D-manno-octulosonate and lipid IV(A)
Step 3 of 4: Kdo2-lipid IVA acyltransferase (EC 2.3.1.241). Genes: lpxL (GCM10011487_60560, A0A829YNI7)
  an alpha-Kdo-(2->4)-alpha-Kdo-(2->6)-lipid IVA + a fatty acyl-[ACP] = an alpha-Kdo-(2->4)-alpha-Kdo-(2->6)-(acyl)-lipid IVA + holo-[ACP] [RHEA:69396]

Not placed at a step:
Other members. Genes: acpP_2 (GCM10011487_54640, A0A829YJB2)
